Purine nucleoside salvage in Leptospira wolbachii serovar Codice str. CDC

Class: Purine metabolism. Proteins placed by automatic annotation (unreviewed entries).

Member: purine-nucleoside phosphorylase (EC 2.4.2.1). Genes: mtnP (LEP1GSC195_3235, R8ZZH5)
  a purine D-ribonucleoside + phosphate = a purine nucleobase + alpha-D-ribose 1-phosphate [RHEA:19805]
